Organism: Streptomyces qinglanensis. Proteins placed by automatic annotation (unreviewed entries).

Member: dTDP-4-dehydrorhamnose 3,5-epimerase (EC 5.1.3.13). Genes: SAMN05421870_107101 (A0A1H9TY73)
  dTDP-4-dehydro-6-deoxy-alpha-D-glucose = dTDP-4-dehydro-beta-L-rhamnose [RHEA:16969]

Pathway: dTDP-L-rhamnose biosynthesis (carbohydrate biosynthesis) in Streptomyces qinglanensis.
